FAD biosynthesis in Allosphingosinicella flava

Class: Cofactor biosynthesis. Proteins placed by automatic annotation (unreviewed entries).

Sub-pathway: FAD from FMN
Step 1 of 1: FAD synthase (EC 2.7.7.2); riboflavin kinase (EC 2.7.1.26). Genes: IC614_12010 (A0A7T2GJI5)
  FMN + ATP + H(+) = FAD + diphosphate [RHEA:17237]
  riboflavin + ATP = FMN + ADP + H(+) [RHEA:14357]
